Organism: Caballeronia zhejiangensis. Proteins placed by automatic annotation (unreviewed entries).

Member: anhydro-N-acetylmuramic acid kinase (EC 2.7.1.170). Genes: anmK (BG60_13695, A0A656QQB5)
  1,6-anhydro-N-acetyl-beta-muramate + ATP + H2O = N-acetyl-D-muramate 6-phosphate + ADP + H(+) [RHEA:24952]
Member: UDP-N-acetylmuramate L-alanyl-gamma-D-glutamyl-meso-2,6-diaminoheptanedioate ligase (EC 6.3.2.45). Genes: mpl (BG60_32215, A0A656QMC9)
  UDP-N-acetyl-alpha-D-muramate + L-alanyl-gamma-D-glutamyl-meso-2,6-diaminopimelate + ATP = UDP-N-acetyl-alpha-D-muramoyl-L-alanyl-gamma-D-glutamyl-meso-2,6-diaminopimelate + ADP + phosphate + H(+) [RHEA:29563]
Other members. Genes: nagZ (BG60_22260, A0A656QH85)

Pathway: peptidoglycan recycling (cell wall biogenesis) in Caballeronia zhejiangensis.
